D-ribose degradation in Nocardiopsis dassonvillei subsp. dassonvillei DSM 43111

Class: Carbohydrate metabolism. Proteins placed by automatic annotation (unreviewed entries).

Sub-pathway: D-ribose 5-phosphate from beta-D-ribopyranose
Step 2 of 2: ribokinase (EC 2.7.1.15). Genes: rbsK (Ndas_4158, D7AV03)
  D-ribose + ATP = D-ribose 5-phosphate + ADP + H(+) [RHEA:13697]
